FMN biosynthesis in Rothia nasimurium

Class: Cofactor biosynthesis. Proteins placed by automatic annotation (unreviewed entries).

Sub-pathway: FMN from riboflavin (ATP route)
Step 1 of 1: riboflavin kinase (EC 2.7.1.26); FAD synthase (EC 2.7.7.2). Genes: A7979_07460 (A0A1Y1RN63)
  riboflavin + ATP = FMN + ADP + H(+) [RHEA:14357]
  FMN + ATP + H(+) = FAD + diphosphate [RHEA:17237]
